1,4-dihydroxy-2-naphthoate biosynthesis in Labilibaculum manganireducens

Class: Quinol/quinone metabolism. Proteins placed by automatic annotation (unreviewed entries).

Sub-pathway: 1,4-dihydroxy-2-naphthoate from chorismate
Step 2 of 7: 2-succinyl-5-enolpyruvyl-6-hydroxy-3-cyclohexene-1-carboxylic-acid synthase (EC 2.2.1.9). Genes: menD (BZG01_15870, A0A2N3HZ20)
  isochorismate + 2-oxoglutarate + H(+) = 5-enolpyruvoyl-6-hydroxy-2-succinyl-cyclohex-3-ene-1-carboxylate + CO2 [RHEA:25593]
Step 6 of 7: 1,4-dihydroxy-2-naphthoyl-CoA synthase (EC 4.1.3.36). Genes: menB (BZG01_15875, A0A2N3HZ84)
  2-succinylbenzoyl-CoA + H(+) = 1,4-dihydroxy-2-naphthoyl-CoA + H2O [RHEA:26562]
